XMP biosynthesis via de novo pathway in Aspergillus awamori

Class: Purine metabolism. Proteins placed by automatic annotation (unreviewed entries).

Sub-pathway: XMP from IMP
Step 1 of 1: IMP dehydrogenase (EC 1.1.1.205). Genes: AAWM_00583 (A0A401KEG3)
  IMP + NAD(+) + H2O = XMP + NADH + H(+) [RHEA:11708]
